EMBL GEMs Brucella melitensis bv 1 str 16M: Sulfur metabolism
Organism: Brucella melitensis bv 1 str 16M
4 reactions and 2 genes.
The model file names no subsystems; reactions are grouped by the subsystem or pathway that their identifiers have in BiGG, VMH, KEGG or MetaCyc, so a group may be only a fragment of its pathway.

- Adenosine 5'-phosphosulfate + Reduced thioredoxin => AMP + 2 H+ + Sulfite + Oxidized thioredoxin in the cytosol. Adenosine 5'-phosphosulfate reductase; (EC 1.8.4.10), encoded by WP_004684690.1.
- Reduced FMN + O2 + Taurine => Aminoacetaldehyde + FMN + H+ + H2O + Sulfite in the cytosol. FMNH2 dependent monooxygenase, no gene assigned.
- Aminoacetaldehyde + H2O + NAD+ => Glycine + 2 H+ + NADH in the cytosol. Aminoacetaldehyde oxidation, encoded by WP_004684697.1.
- 3 H2O + 3 NADP+ + Methanethiol <=> 4 H+ + Methanesulfonate + 3 NADPH in the cytosol. Metanesulfonate reductase  NADPH2 (EC 1.8.2.2), no gene assigned.